EMBL GEMs Hydrogenoanaerobacterium saccharovorans CGMCC 1 5070: Transport
Organism: Hydrogenoanaerobacterium saccharovorans CGMCC 1 5070
62 reactions and 91 genes.
The model file names no subsystems; reactions are grouped by the subsystem or pathway that their identifiers have in BiGG, VMH, KEGG or MetaCyc, so a group may be only a fragment of its pathway.

- N-Acetyl-D-mannosamine [extracellular space] + H+ [extracellular space] => N-Acetyl-D-mannosamine [cytosol] + H+ [cytosol]. N acetyl D mannosamine proton symport, no gene assigned.
- ATP [cytosol] + H2O [cytosol] + L-Alanine [extracellular space] => ADP [cytosol] + L-Alanine [cytosol] + H+ [cytosol] + Phosphate [cytosol]. L-alanine transport via ABC system, encoded by WP_092750687.1 and WP_092751757.1 and WP_092751761.1 and WP_092751764.1 and WP_092754478.1.
- ATP [cytosol] + H2O [cytosol] + L-Arabinose [extracellular space] => ADP [cytosol] + L-Arabinose [cytosol] + H+ [cytosol] + Phosphate [cytosol]. L-arabinose transport via ABC system (EC 3.6.3.17), encoded by WP_092753245.1 or (WP_092750801.1 and WP_092754612.1 and WP_092755422.1).
- ATP [cytosol] + Calcium [cytosol] + H2O [cytosol] => ADP [cytosol] + H+ [cytosol] + Phosphate [cytosol] + Calcium [extracellular space]. Calcium efflux  via ABC system (EC 3.6.3, 3.6.3.8), encoded by WP_092751354.1.
- ATP [cytosol] + Cadmium [cytosol] + H2O [cytosol] => ADP [cytosol] + H+ [cytosol] + Phosphate [cytosol] + Cadmium [extracellular space]. Cadmium transport out via ABC system (EC 3.6.3.46), encoded by WP_092755938.1.
- ATP [cytosol] + H2O [cytosol] + Choline sulfate [extracellular space] => ADP [cytosol] + H+ [cytosol] + Phosphate [cytosol] + Choline sulfate [cytosol]. Choline sulfate transport in via ABC system, no gene assigned.
- Citrate [extracellular space] + H+ [extracellular space] + Nickel [extracellular space] => Citrate [cytosol] + H+ [cytosol] + Nickel [cytosol]. Citrate transport in via Ni complex, no gene assigned.
- ATP [cytosol] + H2O [cytosol] + Co2+ [extracellular space] => ADP [cytosol] + Co2+ [cytosol] + H+ [cytosol] + Phosphate [cytosol]. Cobalt transport via ABC system, encoded by (WP_092752436.1 and WP_092752438.1 and WP_092752440.1) or (WP_092753435.1 and WP_092753437.1 and WP_092753439.1).
- CoA [extracellular space] <=> CoA [cytosol]. COAt, no gene assigned.
- Cytosine [extracellular space] + H+ [extracellular space] => Cytosine [cytosol] + H+ [cytosol]. Cytosine transport in via proton symport, encoded by WP_092756529.1.
- ATP [cytosol] + Cu2+ [cytosol] + H2O [cytosol] => ADP [cytosol] + H+ [cytosol] + Phosphate [cytosol] + Cu2+ [extracellular space]. Copper export via ATPase (EC 3.6.3.4), encoded by WP_092752115.1.
- D-Alanine [extracellular space] + H+ [extracellular space] <=> D-Alanine [cytosol] + H+ [cytosol]. D-alanine transport via proton symport, encoded by WP_092752756.1 or WP_092753673.1.
- Dodecanoate (n-C12:0) [periplasm] + H+ [periplasm] => Dodecanoate (n-C12:0) [cytosol] + H+ [cytosol]. Dodecanoate transport via proton symport, no gene assigned.
- H+ [extracellular space] + Dextrin [extracellular space] => H+ [cytosol] + Dextrin [cytosol]. Dextrin transport in via proton symport, no gene assigned.
- ATP [cytosol] + H2O [cytosol] + Cys-Gly [extracellular space] => ADP [cytosol] + Cys-Gly [cytosol] + H+ [cytosol] + Phosphate [cytosol]. Dipeptide transport via ABC system  cgly, no gene assigned.
- H+ [extracellular space] + D-Serine [extracellular space] <=> H+ [cytosol] + D-Serine [cytosol]. D-serine transport via proton symport, encoded by WP_092752756.1.
- Ethanolamine [extracellular space] + H+ [extracellular space] => Ethanolamine [cytosol] + H+ [cytosol]. Ethanolamine transport inout via proton symport, encoded by WP_092751657.1.
- ATP [cytosol] + H2O [cytosol] + Fe2+ [extracellular space] => ADP [cytosol] + Fe2+ [cytosol] + H+ [cytosol] + Phosphate [cytosol]. Iron (II) transport via ABC system, encoded by WP_092750586.1 or WP_092752161.1 or WP_092752821.1 or (WP_092751148.1 and WP_092752821.1) or (WP_092751150.1 and WP_092752823.1).
- ATP [cytosol] + H2O [cytosol] + Fe3+ [extracellular space] => ADP [cytosol] + Fe3+ [cytosol] + H+ [cytosol] + Phosphate [cytosol]. Iron (III) transport via ABC system (EC 3.6.3.30), encoded by WP_092755816.1 and WP_092755824.1 and WP_092755826.1.
- H+ [extracellular space] + Folate [extracellular space] <=> H+ [cytosol] + Folate [cytosol]. Folate transport via proton simport, no gene assigned.
- ATP [cytosol] + H2O [cytosol] + D-Galactose [extracellular space] => ADP [cytosol] + D-Galactose [cytosol] + H+ [cytosol] + Phosphate [cytosol]. D-galactose transport via ABC system (EC 3.6.3.17), encoded by WP_092751411.1 or (WP_092751411.1 and WP_092753002.1 and WP_092753004.1).
- Phosphoenolpyruvate [cytosol] + Galactitol [extracellular space] => Galactitol 1-phosphate [cytosol] + Pyruvate [cytosol]. Galactitol transport via PEP:Pyr PTS, no gene assigned.
- ATP [cytosol] + H2O [cytosol] + D-Glucose [extracellular space] => ADP [cytosol] + D-Glucose [cytosol] + H+ [cytosol] + Phosphate [cytosol]. D-glucose transport via ABC system (EC 3.6.3.17), encoded by WP_092751131.1 and WP_092753078.1 and WP_092753080.1.
- D-Gluconate [extracellular space] + H+ [extracellular space] <=> D-Gluconate [cytosol] + H+ [cytosol]. D-gluconate transport via proton symport, reversible, encoded by WP_092755015.1.
- ATP [cytosol] + H2O [cytosol] + L-Glutamate [extracellular space] => ADP [cytosol] + L-Glutamate [cytosol] + H+ [cytosol] + Phosphate [cytosol]. L-glutamate transport via ABC system (EC 3.6.3.21), encoded by WP_092752351.1 and WP_092752353.1.
- L-Glutamate [extracellular space] + H+ [extracellular space] <=> L-Glutamate [cytosol] + H+ [cytosol]. L glutamate transport via proton symport  reversible, encoded by WP_092753667.1.
- ATP [cytosol] + H2O [cytosol] + Beta-1,3/1,4-glucan (Barley, n=6, Glc beta1->3,4 Glc) [extracellular space] => ADP [cytosol] + H+ [cytosol] + Phosphate [cytosol] + Beta-1,3/1,4-glucan (Barley, n=6, Glc beta1->3,4 Glc) [cytosol]. Glucan transport via ATP transporter, no gene assigned.
- ATP [cytosol] + H2O [cytosol] + Beta-1,3/1,4-glucan (Barley, n=4, Glc beta1->3,4 Glc) [extracellular space] => ADP [cytosol] + H+ [cytosol] + Phosphate [cytosol] + Beta-1,3/1,4-glucan (Barley, n=4, Glc beta1->3,4 Glc) [cytosol]. Glucan transport via ATP transporter, no gene assigned.
- L-Glutamate [extracellular space] + Sodium [extracellular space] => L-Glutamate [cytosol] + Sodium [cytosol]. Na+/glutamate symport, encoded by WP_092753667.1.
- ATP [cytosol] + H2O [cytosol] + Glycerol 3-phosphate [extracellular space] => ADP [cytosol] + Glycerol 3-phosphate [cytosol] + H+ [cytosol] + Phosphate [cytosol]. Sn-Glycerol 3-phosphate transport via ABC system (EC 3.6.3.20), encoded by WP_092754366.1 and WP_092755422.1 and WP_092756537.1.
- Glycerol [extracellular space] => Glycerol [cytosol]. Glycerol transport via uniport (facilitated diffusion), encoded by WP_092750600.1.
- Indole 3 acetaldehyde [cytosol] <=> Indole 3 acetaldehyde [extracellular space]. Indoleacetaldehyde transport  extracellular, no gene assigned.
- ATP [cytosol] + H2O [cytosol] + L-Isoleucine [extracellular space] => ADP [cytosol] + H+ [cytosol] + L-Isoleucine [cytosol] + Phosphate [cytosol]. L-isoleucine transport via ABC system, encoded by WP_092750687.1 and WP_092751757.1 and WP_092751761.1 and WP_092751764.1 and WP_092754478.1.
- Potassium [extracellular space] => Potassium [cytosol]. Potassium transport via uniport (facilitated diffusion), encoded by WP_092752858.1 and WP_092754031.1.
- ATP [cytosol] + H2O [cytosol] + Lactose [extracellular space] => ADP [cytosol] + H+ [cytosol] + Lactose [cytosol] + Phosphate [cytosol]. Lactose transport via ABC system (import), encoded by WP_092753973.1 and WP_092754381.1 and WP_092754384.1.
- ATP [cytosol] + H2O [cytosol] + L-Leucine [extracellular space] => ADP [cytosol] + H+ [cytosol] + L-Leucine [cytosol] + Phosphate [cytosol]. L-leucine transport via ABC system, encoded by WP_092750687.1 and WP_092751757.1 and WP_092751761.1 and WP_092751764.1 and WP_092754478.1.
- ATP [cytosol] + H2O [cytosol] + Laminaribiose [extracellular space] => ADP [cytosol] + H+ [cytosol] + Phosphate [cytosol] + Laminaribiose [cytosol]. Laminoribiose transport via ABC-transporter, no gene assigned.
- L-Lactate [cytosol] + Sodium [cytosol] + 2 H+ [extracellular space] + L-Malate [extracellular space] => 2 H+ [cytosol] + L-Malate [cytosol] + L-Lactate [extracellular space] + Sodium [extracellular space]. Malate HNa lactate antiporter, encoded by WP_092755562.1.
- L-Malate [extracellular space] + Sodium [extracellular space] => L-Malate [cytosol] + Sodium [cytosol]. Namalate symporter, encoded by WP_092752601.1.
- ATP [cytosol] + H2O [cytosol] + Maltose [extracellular space] => ADP [cytosol] + H+ [cytosol] + Maltose [cytosol] + Phosphate [cytosol]. Maltose transport via ABC system (EC 3.6.3.19), encoded by (WP_092751131.1 and WP_092753078.1 and WP_092753080.1) or (WP_092755407.1 and WP_092755796.1 and WP_092756303.1) or (WP_092756307.1 and WP_092756537.1 and WP_092756623.1).
- ATP [cytosol] + H2O [cytosol] + Maltoheptaose [extracellular space] => ADP [cytosol] + H+ [cytosol] + Maltoheptaose [cytosol] + Phosphate [cytosol]. MALTHPabc, encoded by WP_092751131.1 and WP_092753078.1 and WP_092753080.1.
- ATP [cytosol] + H2O [cytosol] + L-Methionine [extracellular space] => ADP [cytosol] + H+ [cytosol] + L-Methionine [cytosol] + Phosphate [cytosol]. L-methionine transport via ABC system, encoded by WP_092752215.1 and WP_092752217.1 and WP_092752219.1.
- ATP [cytosol] + H2O [cytosol] + Magnesium [extracellular space] => ADP [cytosol] + H+ [cytosol] + Magnesium [cytosol] + Phosphate [cytosol]. Magnesium transport via ABC system (EC 3.6.3.2), encoded by WP_092750566.1.
- Magnesium [extracellular space] => Magnesium [cytosol]. Magnesium transport in/out via permease (no H+), encoded by WP_092752090.1 or WP_092753788.1.
- ATP [cytosol] + H2O [cytosol] + Molybdate [extracellular space] => ADP [cytosol] + H+ [cytosol] + Molybdate [cytosol] + Phosphate [cytosol]. Molybdate transport via ABC system (EC 3.6.3.29), encoded by WP_092755818.1 or (WP_092751029.1 and WP_092751031.1 and WP_092751033.1).
- H+ [periplasm] + Octadecanoate (n-C18:0) [periplasm] => H+ [cytosol] + Octadecanoate (n-C18:0) [cytosol]. Octadecanoate transport via proton symport, no gene assigned.
- ATP [cytosol] + H2O [cytosol] + Phosphate [extracellular space] => ADP [cytosol] + H+ [cytosol] + 2 Phosphate [cytosol]. Phosphate transport via ABC system (EC 3.6.3.27), encoded by WP_092755078.1 or (WP_092755073.1 and WP_092755075.1 and WP_092755078.1 and WP_092755749.1).
- 3 Sodium [extracellular space] + Phosphate [extracellular space] => 3 Sodium [cytosol] + Phosphate [cytosol]. Phosphate transport in/out via three Na+ symporter, encoded by WP_092753926.1.
- H+ [extracellular space] + Raffinose [extracellular space] => H+ [cytosol] + Raffinose [cytosol]. Raffinose transport in via proton symport, no gene assigned.
- H+ [extracellular space] + Riboflavin [extracellular space] => H+ [cytosol] + Riboflavin [cytosol]. Riboflavin transport in via proton symport, encoded by WP_092750416.1.
- 3 H+ [cytosol] + NAD+ [cytosol] + Ferredoxin (reduced form 4:2) [cytosol] => NADH [cytosol] + 2 H+ [extracellular space] + Ferredoxin (oxidized form 4:2) [cytosol]. Ferredoxin:NAD oxidoreductase ( 2 protons traslocation), encoded by WP_092750941.1 and WP_092750943.1 and WP_092750945.1 and WP_092750947.1 and WP_092750949.1 and WP_092754402.1.
- H+ [extracellular space] + Sulfate [extracellular space] => H+ [cytosol] + Sulfate [cytosol]. Sulfate transport in via proton symport, encoded by WP_092750940.1.
- Sulfur [extracellular space] <=> Sulfur [cytosol]. Sulfur diffusion, spontaneous (no gene).
- Phosphoenolpyruvate [cytosol] + Sucrose [extracellular space] => Pyruvate [cytosol] + Sucrose 6-phosphate [cytosol]. Sucrose transport via PEP:Pyr PTS, encoded by WP_092751380.1 and WP_092752789.1 and WP_092754161.1.
- ATP [cytosol] + H2O [cytosol] + Trehalose [extracellular space] => ADP [cytosol] + H+ [cytosol] + Phosphate [cytosol] + Trehalose [cytosol]. Trehalose  transport via ABC system, encoded by WP_092751131.1 and WP_092753078.1 and WP_092753080.1.
- ATP [cytosol] + H2O [cytosol] + L-Valine [extracellular space] => ADP [cytosol] + H+ [cytosol] + Phosphate [cytosol] + L-Valine [cytosol]. L-valine transport via ABC system, encoded by WP_092750687.1 and WP_092751757.1 and WP_092751761.1 and WP_092751764.1 and WP_092754478.1.
- H+ [extracellular space] + Xanthine [extracellular space] => H+ [cytosol] + Xanthine [cytosol]. Xanthine transport in via proton symport, encoded by WP_092751041.1.
- ATP [cytosol] + H2O [cytosol] + Xylotriose [extracellular space] => ADP [cytosol] + H+ [cytosol] + Phosphate [cytosol] + Xylotriose [cytosol]. Xylotriose ABC transport, no gene assigned.
- ATP [cytosol] + H2O [cytosol] + D-Xylose [extracellular space] => ADP [cytosol] + H+ [cytosol] + Phosphate [cytosol] + D-Xylose [cytosol]. D-xylose transport via ABC system, encoded by (WP_092751131.1 and WP_092753078.1 and WP_092753080.1) or (WP_092754259.1 and WP_092755129.1 and WP_092756100.1).
- ATP [cytosol] + H2O [cytosol] + Xylobiose [extracellular space] => ADP [cytosol] + H+ [cytosol] + Phosphate [cytosol] + Xylobiose [cytosol]. Xylobiose ABC transport, no gene assigned.
- ATP [cytosol] + H2O [cytosol] + D-Ribose [extracellular space] => ADP [cytosol] + H+ [cytosol] + Phosphate [cytosol] + D-Ribose [cytosol]. D-ribose transport via ABC system (EC 3.6.3.17), encoded by (WP_092750651.1 and WP_092751299.1 and WP_092751303.1) or (WP_092751131.1 and WP_092753078.1 and WP_092753080.1) or (WP_092750927.1 and WP_092751303.1 and WP_092756100.1 and WP_092756581.1).
- ATP [cytosol] + H2O [cytosol] + D-Ribose [cytosol] => ADP [cytosol] + H+ [cytosol] + Phosphate [cytosol] + D-Ribose [extracellular space]. D ribose transport out via ABC system, encoded by WP_092750927.1 and WP_092751303.1 and WP_092756100.1 and WP_092756581.1.

Genes: WP_092750687.1, WP_092751757.1, WP_092751761.1, WP_092751764.1, WP_092754478.1, WP_092753245.1, WP_092750801.1, WP_092754612.1, WP_092755422.1, WP_092751354.1, WP_092755938.1, WP_092752436.1, WP_092752438.1, WP_092752440.1, WP_092753435.1, WP_092753437.1, WP_092753439.1, WP_092756529.1, WP_092752115.1, WP_092752756.1, WP_092753673.1, WP_092751657.1, WP_092750586.1, WP_092752161.1, WP_092752821.1, WP_092751148.1, WP_092751150.1, WP_092752823.1, WP_092755816.1, WP_092755824.1, WP_092755826.1, WP_092751411.1, WP_092753002.1, WP_092753004.1, WP_092751131.1, WP_092753078.1, WP_092753080.1, WP_092755015.1, WP_092752351.1, WP_092752353.1, WP_092753667.1, WP_092754366.1, WP_092756537.1, WP_092750600.1, WP_092752858.1, WP_092754031.1, WP_092753973.1, WP_092754381.1, WP_092754384.1, WP_092755562.1, WP_092752601.1, WP_092755407.1, WP_092755796.1, WP_092756303.1, WP_092756307.1, WP_092756623.1, WP_092752215.1, WP_092752217.1, WP_092752219.1, WP_092750566.1, WP_092752090.1, WP_092753788.1, WP_092755818.1, WP_092751029.1, WP_092751031.1, WP_092751033.1, WP_092755078.1, WP_092755073.1, WP_092755075.1, WP_092755749.1, WP_092753926.1, WP_092750651.1, WP_092751299.1, WP_092751303.1, WP_092750927.1, WP_092756100.1, WP_092756581.1, WP_092750416.1, WP_092750941.1, WP_092750943.1, WP_092750945.1, WP_092750947.1, WP_092750949.1, WP_092754402.1, WP_092750940.1, WP_092751380.1, WP_092752789.1, WP_092754161.1, WP_092751041.1, WP_092754259.1, WP_092755129.1